L-tryptophan biosynthesis in Brucella tritici

Class: Amino-acid biosynthesis. Proteins placed by automatic annotation (unreviewed entries).

Sub-pathway: L-tryptophan from chorismate
Step 1 of 5: anthranilate synthase (EC 4.1.3.27). Genes: F9K91_13785 (A0A6L3YPB8)
  chorismate + L-glutamine = anthranilate + pyruvate + L-glutamate + H(+) [RHEA:21732]
Step 2 of 5: anthranilate phosphoribosyltransferase (EC 2.4.2.18). Genes: trpD (F9K91_22985, A0A7X6FQM5)
  N-(5-phospho-beta-D-ribosyl)anthranilate + diphosphate = 5-phospho-alpha-D-ribose 1-diphosphate + anthranilate [RHEA:11768]
Step 3 of 5: phosphoribosylanthranilate isomerase (EC 5.3.1.24). Genes: trpF (F9K91_12835, A0A833CLN1)
  N-(5-phospho-beta-D-ribosyl)anthranilate = 1-(2-carboxyphenylamino)-1-deoxy-D-ribulose 5-phosphate [RHEA:21540]
Step 4 of 5: indole-3-glycerol-phosphate synthase (EC 4.1.1.48). Genes: trpC (F9K91_22990, A0A7X6FQG5)
  1-(2-carboxyphenylamino)-1-deoxy-D-ribulose 5-phosphate + H(+) = (1S,2R)-1-C-(indol-3-yl)glycerol 3-phosphate + CO2 + H2O [RHEA:23476]
Step 5 of 5: tryptophan synthase (EC 4.2.1.20). Genes: trpB (F9K91_12830, A0A7X6FNU7), trpA (F9K91_12820, A0A833CKP5)
  (1S,2R)-1-C-(indol-3-yl)glycerol 3-phosphate + L-serine = D-glyceraldehyde 3-phosphate + L-tryptophan + H2O [RHEA:10532]
